Redox homeostasis > tocopherol biosynthesis > homogentisate phytyltransferase (VTE2/HPT)
Tripterygium wilfordii, MapMan bin assignment (PLAZA 5.0)

Identifier: 10.6.3
Parent bin: Redox homeostasis > tocopherol biosynthesis

Genes assigned to this bin (2):
- TWI32G0246
- TWI34G1785
